Pathway: Valine, leucine and isoleucine degradation - Sphingomonas psychrotolerans
KEGG pathway sphc00280
Organism: Sphingomonas psychrotolerans (Prokaryotes > Bacteria > Alphaproteobacteria > Sphingomonas)
Derived from the reference map by orthology, which does not show that the pathway is active here.
Class: Metabolism > Amino acid metabolism

Leucine degradation, leucine => acetoacetate + acetyl-CoA (module M00036, partly present)
1. L-Leucine <=> 4-Methyl-2-oxopentanoate. L-Leucine + 2-Oxoglutarate <=> 4-Methyl-2-oxopentanoate + L-Glutamate (R01090, EC 2.6.1.42). Catalysed by branched-chain amino acid aminotransferase: CVN68_20325.
2. 4-Methyl-2-oxopentanoate + Enzyme N6-(lipoyl)lysine => [Dihydrolipoyllysine-residue (2-methylpropanoyl)transferase] S-(3-methylbutanoyl)dihydrolipoyllysine. 4-Methyl-2-oxopentanoate + Thiamin diphosphate <=> 3-Methyl-1-hydroxybutyl-ThPP + CO2 (R07601, EC 1.2.4.4). Catalysed by 2-oxoisovalerate dehydrogenase E1 component subunit alpha: CVN68_15340; 2-oxoisovalerate dehydrogenase E1 component subunit beta: CVN68_15335. Then: 3-Methyl-1-hydroxybutyl-ThPP + Enzyme N6-(lipoyl)lysine <=> [Dihydrolipoyllysine-residue (2-methylpropanoyl)transferase] S-(3-methylbutanoyl)dihydrolipoyllysine + Thiamin diphosphate (R07602, EC 1.2.4.4). Catalysed by 2-oxoisovalerate dehydrogenase E1 component subunit alpha: CVN68_15340; 2-oxoisovalerate dehydrogenase E1 component subunit beta: CVN68_15335.
3. [Dihydrolipoyllysine-residue (2-methylpropanoyl)transferase] S-(3-methylbutanoyl)dihydrolipoyllysine => 3-Methylbutanoyl-CoA + Enzyme N6-(dihydrolipoyl)lysine. 3-Methylbutanoyl-CoA + Enzyme N6-(dihydrolipoyl)lysine <=> CoA + [Dihydrolipoyllysine-residue (2-methylpropanoyl)transferase] S-(3-methylbutanoyl)dihydrolipoyllysine (R04097, EC 2.3.1.168). Catalysed by 2-oxoisovalerate dehydrogenase E2 component (dihydrolipoyl transacylase): CVN68_15330.
4. Enzyme N6-(dihydrolipoyl)lysine => Enzyme N6-(lipoyl)lysine. Enzyme N6-(dihydrolipoyl)lysine + NAD+ <=> Enzyme N6-(lipoyl)lysine + NADH + H+ (R07618, EC 1.8.1.4). Catalysed by dihydrolipoyl dehydrogenase: lpdA (CVN68_09965), lpdA (CVN68_18065).
5. From the product of step 3: 3-Methylbutanoyl-CoA => 3-Methylcrotonyl-CoA. 3-Methylbutanoyl-CoA + FAD <=> 3-Methylcrotonyl-CoA + FADH2 (R04095, EC 1.3.8.4, 1.3.8.7). Catalysed by acyl-CoA dehydrogenase: CVN68_04155, CVN68_04195; isovaleryl-CoA dehydrogenase: CVN68_06600.
6. 3-Methylcrotonyl-CoA => 3-Methylglutaconyl-CoA. ATP + 3-Methylcrotonyl-CoA + HCO3- <=> ADP + Orthophosphate + 3-Methylglutaconyl-CoA (R04138, EC 6.4.1.4). Catalysed by 3-methylcrotonyl-CoA carboxylase alpha subunit: CVN68_06645; 3-methylcrotonyl-CoA carboxylase beta subunit: CVN68_06620.
7. 3-Methylglutaconyl-CoA <=> (S)-3-Hydroxy-3-methylglutaryl-CoA. Reaction R02085. No gene is listed for this step.
8. (S)-3-Hydroxy-3-methylglutaryl-CoA => Acetoacetate. Reaction R01360. No gene is listed for this step.

Propanoyl-CoA metabolism, propanoyl-CoA => succinyl-CoA (module M00741, partly present)
1. Propanoyl-CoA => (S)-Methylmalonyl-CoA. ATP + Propanoyl-CoA + HCO3- <=> ADP + Orthophosphate + (S)-Methylmalonyl-CoA (R01859, EC 6.4.1.3). Catalysed by propionyl-CoA carboxylase beta subunit: CVN68_02355.
2. (S)-Methylmalonyl-CoA <=> (R)-Methylmalonyl-CoA. (R)-Methylmalonyl-CoA <=> (S)-Methylmalonyl-CoA (R02765, EC 5.1.99.1). Catalysed by methylmalonyl-CoA/ethylmalonyl-CoA epimerase: mce (CVN68_02365).
3. (R)-Methylmalonyl-CoA <=> Succinyl-CoA (R00833, EC 5.4.99.2). Catalysed by methylmalonyl-CoA mutase: CVN68_02375.

Further reactions
* L-Leucine <=> 4-Methyl-2-oxopentanoate. L-Leucine + H2O + NAD+ <=> 4-Methyl-2-oxopentanoate + Ammonia + NADH + H+ (R01088, EC 1.4.1.9). Catalysed by leucine dehydrogenase: CVN68_01330.
* 3-Methyl-2-oxobutanoic acid + Thiamin diphosphate => 2-Methyl-1-hydroxypropyl-ThPP. 3-Methyl-2-oxobutanoic acid + Thiamin diphosphate <=> 2-Methyl-1-hydroxypropyl-ThPP + CO2 (R07599, EC 1.2.4.4). Catalysed by 2-oxoisovalerate dehydrogenase E1 component subunit alpha: CVN68_15340; 2-oxoisovalerate dehydrogenase E1 component subunit beta: CVN68_15335.
* 2-Methyl-1-hydroxypropyl-ThPP + Enzyme N6-(lipoyl)lysine <=> [Dihydrolipoyllysine-residue (2-methylpropanoyl)transferase] S-(2-methylpropanoyl)dihydrolipoyllysine + Thiamin diphosphate (R07600, EC 1.2.4.4). Catalysed by 2-oxoisovalerate dehydrogenase E1 component subunit alpha: CVN68_15340; 2-oxoisovalerate dehydrogenase E1 component subunit beta: CVN68_15335.
* (S)-3-Methyl-2-oxopentanoic acid + Thiamin diphosphate => 2-Methyl-1-hydroxybutyl-ThPP. (S)-3-Methyl-2-oxopentanoic acid + Thiamin diphosphate <=> 2-Methyl-1-hydroxybutyl-ThPP + CO2 (R07603, EC 1.2.4.4). Catalysed by 2-oxoisovalerate dehydrogenase E1 component subunit alpha: CVN68_15340; 2-oxoisovalerate dehydrogenase E1 component subunit beta: CVN68_15335.
* Enzyme N6-(lipoyl)lysine + 2-Methyl-1-hydroxybutyl-ThPP => [Dihydrolipoyllysine-residue (2-methylpropanoyl)transferase] S-(2-methylbutanoyl)dihydrolipoyllysine + Thiamin diphosphate. 2-Methyl-1-hydroxybutyl-ThPP + Enzyme N6-(lipoyl)lysine <=> [Dihydrolipoyllysine-residue (2-methylpropanoyl)transferase] S-(2-methylbutanoyl)dihydrolipoyllysine + Thiamin diphosphate (R07604, EC 1.2.4.4). Catalysed by 2-oxoisovalerate dehydrogenase E1 component subunit alpha: CVN68_15340; 2-oxoisovalerate dehydrogenase E1 component subunit beta: CVN68_15335.
* [Dihydrolipoyllysine-residue (2-methylpropanoyl)transferase] S-(2-methylbutanoyl)dihydrolipoyllysine => (S)-2-Methylbutanoyl-CoA + Enzyme N6-(dihydrolipoyl)lysine. (S)-2-Methylbutanoyl-CoA + Enzyme N6-(dihydrolipoyl)lysine <=> CoA + [Dihydrolipoyllysine-residue (2-methylpropanoyl)transferase] S-(2-methylbutanoyl)dihydrolipoyllysine (R03174, EC 2.3.1.168). Catalysed by 2-oxoisovalerate dehydrogenase E2 component (dihydrolipoyl transacylase): CVN68_15330.
* (S)-2-Methylbutanoyl-CoA => 2-Methylbut-2-enoyl-CoA. (S)-2-Methylbutanoyl-CoA + Acceptor <=> 2-Methylbut-2-enoyl-CoA + Reduced acceptor (R03172, EC 1.3.8.7). Catalysed by acyl-CoA dehydrogenase: CVN68_04155, CVN68_04195.
* 2-Methylbut-2-enoyl-CoA => (2S,3S)-3-Hydroxy-2-methylbutanoyl-CoA. (2S,3S)-3-Hydroxy-2-methylbutanoyl-CoA <=> 2-Methylbut-2-enoyl-CoA + H2O (R04204, EC 4.2.1.17). Catalysed by enoyl-CoA hydratase: CVN68_20570.
* 2-Methylacetoacetyl-CoA => Propanoyl-CoA + Acetyl-CoA. Propanoyl-CoA + Acetyl-CoA <=> CoA + 2-Methylacetoacetyl-CoA (R00927, EC 2.3.1.16). Catalysed by acetyl-CoA acyltransferase: CVN68_09470, CVN68_11210, CVN68_15285.
* Acetyl-CoA <=> Acetoacetyl-CoA. 2 Acetyl-CoA <=> CoA + Acetoacetyl-CoA (R00238, EC 2.3.1.16, 2.3.1.9). Catalysed by acetyl-CoA C-acetyltransferase: CVN68_09470, CVN68_15285, CVN68_02625, CVN68_06715, CVN68_11055; acetyl-CoA acyltransferase: CVN68_09470, CVN68_11210, CVN68_15285.
* [Dihydrolipoyllysine-residue (2-methylpropanoyl)transferase] S-(2-methylpropanoyl)dihydrolipoyllysine => 2-Methylpropanoyl-CoA + Enzyme N6-(dihydrolipoyl)lysine. 2-Methylpropanoyl-CoA + Enzyme N6-(dihydrolipoyl)lysine <=> CoA + [Dihydrolipoyllysine-residue (2-methylpropanoyl)transferase] S-(2-methylpropanoyl)dihydrolipoyllysine (R02662, EC 2.3.1.168). Catalysed by 2-oxoisovalerate dehydrogenase E2 component (dihydrolipoyl transacylase): CVN68_15330.
* 2-Methylpropanoyl-CoA => 2-Methylprop-2-enoyl-CoA. 2-Methylpropanoyl-CoA + Acceptor <=> 2-Methylprop-2-enoyl-CoA + Reduced acceptor (R02661, EC 1.3.8.7). Catalysed by acyl-CoA dehydrogenase: CVN68_04155, CVN68_04195.
* 2-Methylprop-2-enoyl-CoA => (S)-3-Hydroxyisobutyryl-CoA. 2-Methylprop-2-enoyl-CoA + H2O <=> (S)-3-Hydroxyisobutyryl-CoA (R04224, EC 4.2.1.17). Catalysed by enoyl-CoA hydratase: CVN68_20570.
* (S)-3-Hydroxyisobutyrate <=> (S)-Methylmalonate semialdehyde. (S)-3-Hydroxyisobutyrate + NAD+ <=> (S)-Methylmalonate semialdehyde + NADH + H+ (R05066, EC 1.1.1.31). Catalysed by 3-hydroxyisobutyrate dehydrogenase: mmsB (CVN68_20565).
* (S)-Methylmalonate semialdehyde => Methylmalonate. (S)-Methylmalonate semialdehyde + NAD+ + H2O <=> Methylmalonate + NADH + H+ (R03869, EC 1.2.1.3). Catalysed by aldehyde dehydrogenase (NAD+): CVN68_10120, CVN68_17340.
* 3-Methylcrotonyl-CoA <=> 3-Hydroxyisovaleryl-CoA. 3-Hydroxyisovaleryl-CoA <=> 3-Methylcrotonyl-CoA + H2O (R04137, EC 4.2.1.17). Catalysed by enoyl-CoA hydratase: CVN68_20570.
* Acetoacetate <=> Acetoacetyl-CoA. Succinyl-CoA + Acetoacetate <=> Succinate + Acetoacetyl-CoA (R00410, EC 2.8.3.5). Catalysed by 3-oxoacid CoA-transferase subunit A: CVN68_20995; 3-oxoacid CoA-transferase subunit B: CVN68_21010.
* L-Valine <=> 3-Methyl-2-oxobutanoic acid. L-Valine + 2-Oxoglutarate <=> 3-Methyl-2-oxobutanoic acid + L-Glutamate (R01214, EC 2.6.1.42). Catalysed by branched-chain amino acid aminotransferase: CVN68_20325.
* L-Valine <=> 3-Methyl-2-oxobutanoic acid. L-Valine + H2O + NAD+ <=> 3-Methyl-2-oxobutanoic acid + Ammonia + NADH + H+ (R01434, EC 1.4.1.9). Catalysed by leucine dehydrogenase: CVN68_01330.
* 2-Methyl-3-oxopropanoate => Propanoyl-CoA. 2-Methyl-3-oxopropanoate + CoA + NAD+ <=> Propanoyl-CoA + CO2 + NADH + H+ (R00922, EC 1.2.1.27). Catalysed by malonate-semialdehyde dehydrogenase (acetylating) / methylmalonate-semialdehyde dehydrogenase: mmsA (CVN68_20590).
* L-Isoleucine <=> (S)-3-Methyl-2-oxopentanoic acid. L-Isoleucine + 2-Oxoglutarate <=> (S)-3-Methyl-2-oxopentanoic acid + L-Glutamate (R02199, EC 2.6.1.42). Catalysed by branched-chain amino acid aminotransferase: CVN68_20325.

Compounds on the reference map, across all species
Acetyl-CoA; Thiamin diphosphate; Succinyl-CoA; Propanoyl-CoA; L-Leucine; 3-Methyl-2-oxobutanoic acid; Acetoacetate; L-Valine; 4-Methyl-2-oxopentanoate; Acetoacetyl-CoA; 2-Methyl-3-oxopropanoate; (S)-3-Hydroxy-3-methylglutaryl-CoA; L-Isoleucine; 2-Methylpropanoyl-CoA; (S)-3-Methyl-2-oxopentanoic acid; (S)-Methylmalonyl-CoA; (R)-3-Amino-2-methylpropanoate; (R)-Methylmalonyl-CoA; Methylmalonate; 3-Methylbutanoyl-CoA; 3-Methylcrotonyl-CoA; 3-Methylglutaconyl-CoA; L-3-Aminoisobutanoate; 2-Methylacetoacetyl-CoA; 2-Methylbut-2-enoyl-CoA; 2-Methylprop-2-enoyl-CoA; (2S,3S)-3-Hydroxy-2-methylbutanoyl-CoA; Branched chain fatty acid; 3-Hydroxyisovaleryl-CoA; (S)-3-Hydroxyisobutyryl-CoA; (S)-3-Hydroxyisobutyrate; (S)-Methylmalonate semialdehyde; Enzyme N6-(lipoyl)lysine; Enzyme N6-(dihydrolipoyl)lysine; 3-Methyl-1-hydroxybutyl-ThPP; [Dihydrolipoyllysine-residue (2-methylpropanoyl)transferase] S-(3-methylbutanoyl)dihydrolipoyllysine; 2-Methyl-1-hydroxypropyl-ThPP; [Dihydrolipoyllysine-residue (2-methylpropanoyl)transferase] S-(2-methylpropanoyl)dihydrolipoyllysine; 2-Methyl-1-hydroxybutyl-ThPP; [Dihydrolipoyllysine-residue (2-methylpropanoyl)transferase] S-(2-methylbutanoyl)dihydrolipoyllysine; (S)-2-Methylbutanoyl-CoA; 3-Hydroxyisovalerate

Related pathways
* Citrate cycle (TCA cycle); Pyrimidine metabolism; Valine, leucine and isoleucine biosynthesis; Propanoate metabolism; Terpenoid backbone biosynthesis
